Vitamin B2 metabolism in Anaerovorax odorimutans DSM 5092
Subsystem of AGORA2 Anaerovorax odorimutans DSM 5092, a genome-scale metabolic model of Anaerovorax odorimutans DSM 5092, version 2.01. It holds 8 reactions and 6 genes.

1. diaminohydroxyphosphoribosylaminopyrimidine deaminase (DHPPDA), EC 3.5.4.26
   2,5-Diamino-6-hydroxy-4-(5-phosphoribosylamino)-pyrimidine + H2O + H+ => 5-Amino-6-(5-phosphoribosylamino)uracil + Ammonium  (cytosol)
   Genes: K292_RS0100455 and K292_RS0100455

2. 5-amino-6-(5-phosphoribosylamino)uracil reductase (APRAUR), EC 1.1.1.193
   5-Amino-6-(5-phosphoribosylamino)uracil + H+ + NADPH => 5-Amino-6-(5-phosphoribitylamino)uracil + NADP+  (cytosol)
   Genes: K292_RS0100455

3. GTP diphosphokinase (GTPDPK), EC 2.7.6.5
   ATP + GTP => AMP + Guanosine 3-diphosphate 5-triphosphate + H+  (cytosol)
   Genes: K292_RS0109560

4. 5-Nucleotidase (dTMP) (NTD5_a), EC 3.1.3.35, 3.1.3.5, 3.1.3.89
   H2O + NMN => phosphate + N-Ribosylnicotinamide  (cytosol)
   Genes: K292_RS0107760

5. FMN Adenylyltransferase (FMNAT), EC 2.7.7.2
   ATP + FMN + H+ => FAD + Diphosphate  (cytosol)
   Genes: K292_RS0101260 and K292_RS0101260

6. Riboflavin Kinase (RBFK), EC 2.7.1.26
   ATP + Riboflavin => ADP + FMN + H+  (cytosol)
   Genes: K292_RS0101260 and K292_RS0101260

7. riboflavin synthase (RBFSa), EC 2.5.1.9
   4-(1-D-Ribitylamino)-5-aminouracil + 3,4-dihydroxy-2-butanone 4-phosphate => 6,7-Dimethyl-8-(1-D-ribityl)lumazine + 2 H2O + phosphate  (cytosol)
   Genes: K292_RS0100475

8. riboflavin synthase (RBFSb), EC 2.5.1.9
   2 6,7-Dimethyl-8-(1-D-ribityl)lumazine => 4-(1-D-Ribitylamino)-5-aminouracil + Riboflavin  (cytosol)
   Genes: K292_RS0100460